Protein processing in endoplasmic reticulum - Xanthomonas hydrangeae
KEGG pathway xhd04141
Organism: Xanthomonas hydrangeae (Prokaryotes > Bacteria > other Gammaproteobacteria > Xanthomonas)
The steps and any description are KEGG's general ones. This genome's genes are matched to them by orthology.
Class: Genetic Information Processing > Folding, sorting and degradation

The endoplasmic reticulum (ER) is a subcellular organelle where proteins are folded with the help of lumenal chaperones. Newly synthesized peptides enter the ER via the sec61 pore and are glycosylated. Correctly folded proteins are packaged into transport vesicles that shuttle them to the Golgi complex. Misfolded proteins are retained within the ER lumen in complex with molecular chaperones. Proteins that are terminally misfolded bind to BiP and are directed toward degradation through the proteasome in a process called ER-associated degradation (ERAD). Accumulation of misfolded proteins in the ER causes ER stress and activates a signaling pathway called the unfolded protein response (UPR). In certain severe situations, however, the protective mechanisms activated by the UPR are not sufficient to restore normal ER function and cells die by apoptosis.

## Genes
- htpG_1 (LMG31886_17590): Chaperone protein HtpG [K04079]
- htpG_2 (LMG31886_30660): Chaperone protein HtpG [K04079]
- LMG31886_31960: hypothetical protein [K13993]
